MapMan bin: Coenzyme metabolism > chlorophyll metabolism > chlorophyll catabolism > chlorophyll b reductase complex > component NYC1
Species: Schrenkiella parvula
Database: MapMan bin assignment (PLAZA 5.0)
Identifier: 7.13.2.4.1
Parent bin: Coenzyme metabolism > chlorophyll metabolism > chlorophyll catabolism > chlorophyll b reductase complex

Genes assigned to this bin (1):
- Sp7g10750
